Organism: Homo sapiens

Predicted complexes listed under this subunit:
- [this subunit], MLLT10, MLLT6, DOT1L [hu.MAP3]
- ELL2, [this subunit], AFF1, MLLT1, AFF4 [hu.MAP]
- [this subunit], MAGEA8, MLLT10, MLLT6, DOT1L [hu.MAP3]
- [this subunit], MAGEA8, MLLT10, MLLT6, DOT1L, UQCC5, C1orf159 [hu.MAP3]
- FOXD2, [this subunit], MAGEA8, MLLT10, MLLT6, METTL16, DOT1L, C1orf159 [hu.MAP3]
- [this subunit], MAGEA8, MLLT10, MLLT6, METTL16, DOT1L, UQCC5, C1orf159 [hu.MAP3]
- ELL2, [this subunit], AFF1, ELL, MLLT1, USPL1, EAF2, EAF1, ELL3, AFF4, ICE1 [hu.MAP2]
- ELL2, [this subunit], AFF1, ELL, MLLT1, USPL1, TC2N, EAF2, EAF1, ELL3, AFF4, ICE1 [hu.MAP2]

Subunit: MLLT3